Clusters of the STRING functional association network
Organism: Parafannyhessea umbonata
Each line gives the genes, then the name.

SDR66809.1, SDR67033.1, SDR67038.1, SDR67048.1, SDR67052.1, SDR67053.1, SDR89330.1, SDR89352.1, SDR89382.1, SDR92832.1, SDR92845.1, SDR92909.1, SDR94530.1, SDR94559.1, SDR95676.1, SDR95727.1, SDS03498.1 -> Mixed, incl. DNA integration, and Formate metabolic process
SDR89352.1, SDR89382.1, SDR94530.1, SDR94559.1, SDR95676.1, SDR95727.1 -> DNA integration
SDR66809.1, SDR67033.1, SDR67038.1, SDR89330.1, SDR92832.1, SDR92845.1, SDR92909.1 -> Mixed, incl. Formate metabolic process, and Amino acid permease
SDR65130.1, SDR65134.1, SDR65136.1, SDR65140.1, SDR65143.1, SDR66198.1, SDR86619.1 -> Mixed, incl. HIRAN domain, and Serine-type exopeptidase activity
SDR64841.1, SDR64843.1, SDR64844.1, SDR64846.1, SDR64847.1, SDR64850.1, SDR64851.1, SDR64895.1, SDR64897.1, SDR66653.1, SDR66663.1, SDR66667.1, SDR66682.1, SDR77494.1, SDR77521.1, SDR77536.1, SDR77562.1, SDR77577.1, SDR77610.1, SDR82065.1, SDR82117.1 -> Mixed, incl. Sulfur metabolism, and NMT1/THI5 like
SDR64841.1, SDR64843.1, SDR64844.1, SDR64846.1, SDR64847.1, SDR64850.1, SDR64851.1, SDR66653.1, SDR66663.1, SDR66667.1, SDR66682.1, SDR77494.1, SDR77521.1, SDR77536.1, SDR77562.1, SDR77577.1 -> Mixed, incl. Sulfur metabolism, and NMT1/THI5 like
SDR66653.1, SDR66663.1, SDR66667.1, SDR66682.1, SDR77521.1, SDR77536.1 -> NMT1/THI5 like, and Sulfur metabolism
SDR64841.1, SDR64843.1, SDR64844.1, SDR64846.1, SDR64847.1, SDR64850.1, SDR64851.1 -> Mixed, incl. Ferrous iron binding, and Amino-acid transport
SDR64895.1, SDR64897.1, SDR77610.1, SDR82065.1, SDR82117.1 -> Mixed, incl. Cation efflux family, and PAS domain superfamily
SDR69837.1, SDR70478.1, SDR70548.1, rsfS, obg, SDR83654.1, engB -> Mixed, incl. RNA pseudouridylate synthase, and GTP binding domain
SDR64927.1, SDR64928.1, SDR64930.1, SDR64932.1, SDR64933.1, SDR64940.1, SDR64941.1, SDR64944.1, SDR65469.1, SDR65473.1, SDR65522.1, SDR65527.1, hslO, SDR65707.1, SDR65732.1, SDR66156.1, SDR66721.1, SDR66732.1, SDR69818.1, SDR70464.1, SDR70632.1, SDR81824.1, SDR82921.1, SDR83021.1, SDR84577.1, SDR85601.1, SDR88729.1, SDR90188.1, SDR90206.1, SDR90272.1, SDR90299.1, coaX, SDR90406.1, SDR93069.1, SDR93091.1, SDR93103.1, SDR94604.1, SDR97559.1, SDS03867.1, SDS03955.1, coaX-2, SDS05243.1, SDS06739.1, SDS06783.1 -> Mixed, incl. beta-Lactam resistance, and Putative ABC-transporter type IV
SDR64927.1, SDR64928.1, SDR64930.1, SDR64932.1, SDR64933.1, SDR64940.1, SDR64941.1, SDR64944.1, SDR65469.1, SDR65473.1, hslO, SDR65707.1, SDR65732.1, SDR66156.1, SDR66721.1, SDR66732.1, SDR69818.1, SDR70464.1, SDR70632.1, SDR81824.1, SDR82921.1, SDR83021.1, SDR84577.1, SDR85601.1, SDR88729.1, coaX, SDR90406.1, SDR93069.1, SDR93091.1, SDR93103.1, SDR94604.1, SDR97559.1, SDS03867.1, SDS03955.1, coaX-2, SDS05243.1, SDS06739.1, SDS06783.1 -> Mixed, incl. beta-Lactam resistance, and Putative ABC-transporter type IV
SDR64927.1, SDR64928.1, SDR64930.1, SDR64932.1, SDR64933.1, SDR64940.1, SDR64941.1, SDR64944.1, SDR65469.1, SDR65473.1, SDR66156.1, SDR66721.1, SDR66732.1, SDR69818.1, SDR70464.1, SDR70632.1, SDR81824.1, SDR82921.1, SDR83021.1, SDR84577.1, SDR85601.1, SDR93069.1, SDR93091.1, SDR93103.1, SDR94604.1, SDR97559.1, SDS06739.1, SDS06783.1 -> Mixed, incl. beta-Lactam resistance, and Putative ABC-transporter type IV
SDR64940.1, SDR64941.1, SDR64944.1, SDR65469.1, SDR65473.1, SDR66156.1, SDR66721.1, SDR66732.1, SDR69818.1, SDR70464.1, SDR70632.1, SDR81824.1, SDR82921.1, SDR83021.1, SDR84577.1, SDR85601.1, SDR93069.1, SDR93091.1, SDR93103.1 -> Mixed, incl. DNA-binding HTH domain, TetR-type, and Sulfatase
SDR64940.1, SDR64941.1, SDR64944.1, SDR65469.1, SDR65473.1, SDR70464.1, SDR70632.1, SDR82921.1, SDR85601.1, SDR93069.1, SDR93091.1, SDR93103.1 -> Mixed, incl. DNA-binding HTH domain, TetR-type, and Putative ABC-transporter type IV
SDR64944.1, SDR65469.1, SDR65473.1, SDR70632.1, SDR82921.1, SDR93069.1 -> Transcriptional regulator TetR, C-terminal, Firmicutes type, and ATPase, BadF/BadG/BcrA/BcrD type
SDR66156.1, SDR69818.1, SDR81824.1, SDR83021.1, SDR84577.1 -> Mixed, incl. Lysyltransferase activity, and CarD-like/TRCF, RNAP-interacting domain
SDR64927.1, SDR64928.1, SDR64930.1, SDR64932.1, SDR64933.1, SDR94604.1 -> Mixed, incl. NUDIX hydrolase, and SpoVT / AbrB like domain
hslO, SDR65707.1, SDR65732.1, coaX, SDR90406.1, coaX-2 -> Mixed, incl. Type III pantothenate kinase, and Peptide transmembrane transporter activity
SDR65522.1, SDR65527.1, SDR90188.1, SDR90206.1, SDR90272.1, SDR90299.1 -> Mixed, incl. Photosynthesis, and 4Fe-4S single cluster domain
SDR65105.1, SDR65108.1, SDR65880.1, glpK, SDR65883.1, SDR65885.1, SDR65887.1, SDR65896.1, SDR69848.1, SDR69866.1, SDR69885.1, SDR69940.1, SDR69962.1, SDR78568.1, SDR78599.1, SDR78621.1, SDR78664.1, SDR78690.1 -> Mixed, incl. Enzyme regulator activity, and AzlC protein
SDR65105.1, SDR65108.1, SDR65880.1, glpK, SDR65883.1, SDR65885.1, SDR65887.1, SDR65896.1, SDR69940.1, SDR69962.1 -> Mixed, incl. Enzyme regulator activity, and Organelle lumen
SDR65880.1, glpK, SDR65883.1, SDR65885.1, SDR65887.1 -> Mixed, incl. Glycerol kinase activity, and Serine aminopeptidase, S33
SDR65105.1, SDR65108.1, SDR65896.1, SDR69940.1, SDR69962.1 -> Enzyme regulator activity, and Organelle lumen
SDR78568.1, SDR78599.1, SDR78621.1, SDR78664.1, SDR78690.1 -> Mixed, incl. AzlC protein, and Branched-chain amino acid transport, AzlD
SDR67079.1, SDR67094.1, SDR81162.1, SDR81188.1, SDR81205.1, SDR81218.1 -> Nickel cation binding, and FAD binding domain
SDR64869.1, SDR64871.1, SDR64911.1, larC, rsmJ, rlmL, SDR66323.1, lgt, SDR67680.1, SDR68622.1, lspA, SDR71955.1, SDR79394.1, SDR79415.1, SDR79481.1, SDR79507.1, SDR79526.1, SDR91738.1, SDR91765.1, SDR97815.1, SDR97864.1, SDR99290.1, SDR99319.1 -> Mixed, incl. rRNA methylation, and Peptidase U32
SDR64869.1, SDR64871.1, SDR64911.1, larC, rsmJ, rlmL, lgt, SDR67680.1, lspA, SDR71955.1, SDR97815.1, SDR97864.1, SDR99290.1, SDR99319.1 -> Mixed, incl. S-adenosylmethionine-dependent methyltransferase, and Nickel
SDR64911.1, larC, rsmJ, rlmL, lgt, SDR67680.1, lspA, SDR71955.1 -> Mixed, incl. rRNA methylation, and Nickel
SDR79394.1, SDR79415.1, SDR79481.1, SDR79507.1, SDR79526.1 -> C-methyltransferase activity, and DDE transposase sub-family
SDR65418.1, SDR65436.1, SDR65440.1, SDR65451.1, SDR65455.1, SDR75130.1, SDR75147.1, SDR75178.1, SDR75202.1, SDR98636.1, SDR98651.1, SDR98691.1, SDR98706.1, SDR98744.1 -> Mixed, incl. (Uracil-5)-methyltransferase family, and EamA domain
SDR98636.1, SDR98651.1, SDR98691.1, SDR98706.1, SDR98744.1 -> Mixed, incl. Intramembrane metalloprotease PrsW, and (Uracil-5)-methyltransferase family
infB, rbfA, SDR70732.1, truB, SDR70775.1 -> Mixed, incl. DHH family, and tRNA pseudouridine synthesis
SDR65418.1, SDR65436.1, SDR65440.1, SDR65451.1, SDR65455.1 -> EamA domain, and Vicinal oxygen chelate (VOC) domain
SDR67713.1, SDR67739.1, SDR67745.1, SDR67768.1, SDR67777.1, SDR67789.1, SDR67794.1 -> Mixed, incl. Peptidase family C69, and UmuC domain
SDR64752.1, SDR64754.1, SDR64755.1, SDR64757.1, SDR64759.1, SDR64761.1, SDR64762.1, SDR64802.1, SDR64975.1, SDR64978.1, SDR65605.1, SDR65824.1, SDR65828.1, SDR65956.1, SDR65960.1, SDR66126.1, SDR66960.1, SDR67351.1, SDR72050.1, SDR72095.1, SDR72106.1, SDR72118.1, SDR72139.1, SDR72167.1, SDR72182.1, SDR72205.1, SDR72223.1, SDR75906.1, SDR75924.1, SDR78250.1, SDR78276.1, SDR78305.1, SDR78450.1, SDR78634.1, SDR81379.1, SDR81411.1, SDR81437.1, SDR84809.1, SDR84836.1, SDR84861.1, SDR84913.1, SDR84947.1, SDR86041.1, SDR87142.1, SDR87158.1, SDR87191.1, SDR87212.1, SDR87251.1, SDR91666.1, SDR91703.1, SDR93359.1, SDR93628.1, SDR98504.1, SDS01752.1, SDS03638.1, SDS05164.1, SDS06366.1, SDS06375.1, SDS06405.1, SDS06438.1 -> Mixed, incl. The UbiC transcription regulator-associated (UTRA) domain is a conserved ligand-binding domain that has a similar fold to PUBMED:12757941. It is believed to modulate activity of bacterial transcription factors in response to binding small molecules., and FMN binding
SDR64752.1, SDR64754.1, SDR64755.1, SDR64757.1, SDR64762.1, SDR64802.1, SDR65605.1, SDR65824.1, SDR65828.1, SDR65956.1, SDR65960.1, SDR66126.1, SDR66960.1, SDR67351.1, SDR75906.1, SDR75924.1, SDR78450.1, SDR81379.1, SDR81411.1, SDR81437.1, SDR86041.1, SDR87142.1, SDR87158.1, SDR87191.1, SDR87212.1, SDR87251.1, SDR93359.1, SDR93628.1, SDR98504.1, SDS01752.1, SDS03638.1, SDS05164.1, SDS06366.1, SDS06375.1, SDS06405.1, SDS06438.1 -> Mixed, incl. The UbiC transcription regulator-associated (UTRA) domain is a conserved ligand-binding domain that has a similar fold to PUBMED:12757941. It is believed to modulate activity of bacterial transcription factors in response to binding small molecules., and FMN binding
SDR64752.1, SDR64754.1, SDR64755.1, SDR64757.1, SDR64762.1, SDR64802.1, SDR66126.1, SDR66960.1, SDR67351.1, SDR75906.1, SDR75924.1, SDR78450.1, SDR98504.1, SDS01752.1, SDS03638.1, SDS05164.1, SDS06366.1, SDS06375.1, SDS06405.1, SDS06438.1 -> Mixed, incl. FMN binding, and AhpD-like
SDR64752.1, SDR64754.1, SDR64755.1, SDR64757.1, SDR64762.1, SDR64802.1, SDR67351.1, SDR75906.1, SDR75924.1, SDR78450.1, SDS03638.1, SDS06366.1, SDS06375.1, SDS06405.1, SDS06438.1 -> Mixed, incl. AhpD-like, and Carboxymuconolactone decarboxylase family
SDR64752.1, SDR64754.1, SDR64755.1, SDR64757.1, SDR64762.1, SDR64802.1, SDR67351.1, SDR78450.1 -> Mixed, incl. AhpD-like, and Xaa-Pro dipeptidyl-peptidase-like domain
